Organism: Rattus norvegicus

Inferred computationally, by protein orthology, from the curated human pathway; names of forms and residue numbers follow that pathway's proteins.

Steps, following the curated links (steps without a link are placed after those that make their inputs):

Step 1. ADH1A,1C,4 oxidise atROL to atRAL in vitro
Inputs: atROL + NAD
Outputs: atRAL + H+ + NADH
Takes place in: cytosol
Catalyst: ADH1A,1C,4 dimers, all-trans-retinol dehydrogenase (NAD+) activity (EC 1.1.1.105)
Where:
  atROL = all-trans-retinol
  atRAL = all-trans-retinal
  ADH1A,1C,4 dimers = any of ADH1A:2Zn2+ dimer, ADH4:2Zn2+ dimer, alcohol dehydrogenase 1 (class I), alpha/beta dimer
  ADH1A:2Zn2+ dimer = complex of 4 Zn2+, 2 ADH1A (Adh1c)
  ADH4:2Zn2+ dimer = complex of 4 Zn2+, 2 ADH4
  alcohol dehydrogenase 1 (class I), alpha/beta dimer = complex of 2 Zn2+, 2 ADH1A (Adh1c)
References, PMID: 1889753, 2935875, 3013304, 9228021
Follows, from another pathway: STRA6 transports atROL from extracellular region to cytosol
Next: step 6

Step 2. RDH11,14,DHRS3,DRHS4 reduce atRAL to atROL
Inputs: atRAL + NADPH + H+
Outputs: atROL + NADP+
Takes place in: cytosol
Catalyst: RDH11,14,DHRS3,DHRS4 [endoplasmic reticulum membrane], all-trans-retinol dehydrogenase (NADP+) activity (EC 1.1.1.300)
Where:
  RDH11,14,DHRS3,DHRS4 = any of Q3B7V0, RDH11, DHRS4, RDH14
References, PMID: 12036956, 9705317, 18039331, 11245473, 12680773, 12226107

Step 3. RDH13 reduces atRAL to atROL
Inputs: NADPH + atRAL + H+
Outputs: atROL + NADP+
Takes place in: mitochondrial intermembrane space
Catalyst: RDH13 [mitochondrial inner membrane], all-trans-retinol dehydrogenase (NADP+) activity (EC 1.1.1.300)
References, PMID: 18039331

Step 4. AKR1C3 reduces atRAL to atROL
Inputs: atRAL + NADPH + H+
Outputs: atROL + NADP+
Takes place in: cytosol
Catalyst: Homologues of AKR1C1, all-trans-retinol dehydrogenase (NADP+) activity (EC 1.1.1.300)
Where:
  Homologues of AKR1C1 = any of AKR1C1 (Akr1c3l1), Akr1c13, AKR1C1 (Akr1c13), AKR1C1 (Akr1c12l1), Akr1c19, AKR1C1 (Akr1c14), AKR1C1 (Akr1c3), AKR1C4 (Akr1c1), AKR1C1 (Akr1c12), AKR1C1 (Akr1c2)
References, PMID: 21851338

Step 5. Multiple RDHs convert atROL into atRAL
Inputs: atROL + NAD
Outputs: atRAL + H+ + NADH
Takes place in: cytosol
Catalyst: RDH10,16,DHRS9,RDHE2 [endoplasmic reticulum membrane], all-trans-retinol dehydrogenase (NAD+) activity (EC 1.1.1.105)
Where:
  RDH10,16,DHRS9,RDHE2 = any of RDH10, RDH16 (Rdh7), DHRS9, Sdr16c5
References, PMID: 9677409, 14596915, 10329026, 21621639
Follows, from another pathway: STRA6 transports atROL from extracellular region to cytosol
Next: step 6

Step 6. ALDHs oxidise atRAL to atRA
Inputs: atRAL + NAD + H2O
Outputs: atRA + H+ + NADH
Takes place in: cytosol
Catalyst: ALDH1A1,2,3 tetramers, retinal dehydrogenase (NAD+) activity (EC 1.2.1.36)
Where:
  atRA = all-trans-retinoic acid
  ALDH1A1,2,3 tetramers = any of ALDH1A1 tetramer, ALDH1A2 tetramer, ALDH1A3 tetramer
  ALDH1A1 tetramer = complex of 4 Aldh1a1
  ALDH1A2 tetramer = complex of 4 Aldh1a2
  ALDH1A3 tetramer = complex of 4 Aldh1a3
References, PMID: 23220587, 18805086, 8493914
Next: step 7
Leads on, in another pathway, to: FABP5 binds atRA; SUMO-CRABP2 binds atRA

Step 7. CRABP1 binds atRA
Inputs: SUMO-K-CRABP1 (Crabp1) + atRA
Outputs: SUMO-CRABP1:atRA
Takes place in: cytosol
Where:
  SUMO-K-CRABP1 (Crabp1): with sumoylated lysine
  SUMO-CRABP1:atRA = complex of SUMO-K-CRABP1 (Crabp1), atRA
References, PMID: 10839978
Next: step 8

Step 8. CYP26A1,B1,C1 4-hydroxylate atRA
Inputs: NADPH + O2 + SUMO-CRABP1:atRA + H+
Outputs: NADP+ + SUMO-K-CRABP1 (Crabp1) + 4OH-atRA + H2O
Takes place in: cytosol
Catalyst: CYP26A1,B1,C1 [endoplasmic reticulum membrane], retinoic acid 4-hydroxylase activity
Where:
  4OH-atRA = all-trans-4-hydroxyretinoic acid
  CYP26A1,B1,C1 = any of Cyp26a1, Cyp26b1, Cyp26c1
References, PMID: 14532297, 21529158, 22019272

Step 9. ALDH8A1 oxidises 9cRAL to 9cRA
Inputs: 9cRAL + NAD + H2O
Outputs: 9cRA + H+ + NADH
Takes place in: cytosol
Catalyst: Aldh8a1, retinal dehydrogenase (NAD+) activity (EC 1.2.1.36)
Where:
  9cRAL = 9-cis-retinal
  9cRA = 9-cis-retinoic acid
References, PMID: 11007799
Next: step 10

Step 10. CYP26C1 4-hydroxylates 9cRA
Inputs: 9cRA + NADPH + O2 + H+
Outputs: NADP+ + 4OH-9cRA + H2O
Takes place in: cytosol
Catalyst: Cyp26c1 [endoplasmic reticulum membrane], retinoic acid 4-hydroxylase activity
Where:
  4OH-9cRA = 9-cis-4-hydroxyretinoic acid
References, PMID: 14532297

Step 11. RDH5,RDH11 oxidise 11cROL to 11cRAL
Inputs: NAD + 11cROL
Outputs: 11cRAL + H+ + NADH
Takes place in: cytosol
Catalyst: RDH11 [endoplasmic reticulum membrane], all-trans-retinol dehydrogenase (NAD+) activity (EC 1.1.1.105)
Where:
  11cROL = 11-cis-retinol
  11cRAL = 11-cis-retinal
References, PMID: 10369264, 20801113

Participating genes (28): Adh1c, Adh4, Akr1c1, Akr1c12, Akr1c12l1, Akr1c13, Akr1c14, Akr1c19, Akr1c2, Akr1c3, Akr1c3l1, Aldh1a1, Aldh1a2, Aldh1a3, Aldh8a1, Crabp1, Cyp26a1, Cyp26b1, Cyp26c1, Dhrs4, Dhrs9, Q3B7V0, Rdh10, Rdh11, Rdh13, Rdh14, Rdh7, Sdr16c5

Name of the pathway: RA biosynthesis pathway
Reactome R-RNO-5365859

Parent pathway: Signaling by Retinoic Acid

References, PMID: 24393720, 21621639